sulfate activation for sulfonation

Organism: Cucumis sativus
Source: CucumberCyc enzyme list, placed on PMN pathways by enzyme name (computationally predicted pathway/genome database)

Identifier: PWY-5340
Synonyms: sulfation pathway
Pathway class: Sulfur Compound Metabolism; Metabolite Activation
Evidence in the reference record: experimental

Summary (from the reference record of this pathway):
General Background The sulfonation of biological compounds (sulfoconjugation) is a fundamental metabolic process, in which a sulfate group is added to an oxygen moiety to form a sulfate ester bond. The sulfonation of biomolecules occurs widely and results in a dramatic change in the physicochemical property of the sulfonated compounds. Sulfonated macromolecules such as a glycosaminoglycan, heparin or a glucosinolate are involved in many important processes, such as cell adhesion, hemostasis, the viscoelastic properties of connective tissue, and plant defense mechanisms. The sulfonation of tyrosine residues has been established as a post-translational modification for many secretory and membrane proteins (see MONOMER-12487) and sulfated versions of lipids such as sphingolipids and galactoglycerolipids are found in the brain, peripheral nerves, and reproductive tissues of mammals. In addition, sulfoconjugation is important in the biotransformation of many low molecular weight compounds such as neurotransmitters and hormones, including catecholamines, iodothyronines, and steroids, and in the production of plant secondary metabolites, such as glucosinolates. Another role for sulfonation is the detoxification and removal of drugs and xenobiotics compounds [PMID 9668121]. About This Pathway In the course of sulfonation, inorganic sulfate must be activated prior to being transferred to an acceptor molecule [PMID 13851709]. In many organisms, including plants and mammals, 3'-phosphoadenylyl-sulfate (PAPS) is used as the universal sulfonate donor for all sulfotransferase reactions [PMID 13575436, 6107250]. The activation of inorganic sulfate to form PAPS is achieved by the concerted action of two enzymes. The first step is catalyzed by CPLX0-7428 (also known as ATP-sulfurylase) and involves the reaction of inorganic sulfate with ATP to form adenosine 5'-phosphosulfate (APS) and inorganic pyrophosphate (PPi). This enzyme has an unfavorable equilibrium (Keq ~ 10^-7 M) in the direction of APS formation, and it has been postulated that the reaction is driven by the hydrolysis of PPi by a ubiquitous inorganic pyrophosphatase [PMID 2821345]. In Escherichia coli K12 it was found that the enzymes couples the formation of APS to hydrolysis of GTP [PMID 8117661]. The second step is catalyzed by CPLX0-7428 and involves the reaction of APS with ATP to form PAPS and ADP. It should be mentioned that in plants most of the APS is used for biosynthesis of L-cysteine and L-methionine via the further reduction of APS to sulfide (see sulfate reduction II (assimilatory)). In mammals, however, all of the APS is converted to PAPS and used for sulfonation. In bacteria, fungi, yeast and plants the two enzymes are found as separate polypeptide chains. In mammals the enzymes are physically linked on a single bifunctional protein [PMID 8180221]. For an extensive list of sulfonation reactions using 3'-phosphoadenylyl-sulfate, please look at that compound's page.

Steps:
1. H+ + sulfate + ATP => adenosine 5'-phosphosulfate + diphosphate (EC 2.7.7.4; SULFATE-ADENYLYLTRANS-RXN)
   enzyme: sulfate adenylyltransferase, encoded by Cucsa.222020, Cucsa.342920, Cucsa.254710, Cucsa.386770
2. adenosine 5'-phosphosulfate + ATP => H+ + 3'-phosphoadenylyl-sulfate + ADP (EC 2.7.1.25; ADENYLYLSULFKIN-RXN)
   enzyme: adenylyl-sulfate kinase, encoded by Cucsa.340490, Cucsa.103180, Cucsa.298370

Genes (7): Cucsa.222020, Cucsa.342920, Cucsa.254710, Cucsa.386770, Cucsa.340490, Cucsa.103180, Cucsa.298370
